Target: Nos3
Organism: Rattus norvegicus (translated from human by orthology)
Identifier: A0A8I6A2Y1

Regulation collected from pathway and interaction resources:
Akt1 (RAC-alpha serine/threonine-protein kinase) activates Nos3 [ACSN, BioGRID, Cui2007, HPRD, HPRD-phos, Lit-BM-17, NCI-PID, NetworKIN, PhosphoPoint, PhosphoSite, REACH, RLIMS-P, SIGNOR, SPIKE, Sparser, Wang, iPTMnet, phosphoELM; PMID 10722653, 10949026, 11715018, 11756412, 11923280, 15169778, 15808505, 16697215, 17052453, 17680028, 18372248, 18570873, 18636226, 20138985, 20214616, 20398329, 20832730, 9812896, 10376603, 11696579, 20166139, 12446767, 12791703, 16043647, 16126727, 17570479, 11425855, 23397142, 25241761, 10376602, 10908731, 11029403, 11044445, 11729179, 11978735, 11988487, 12171920, 12431978, 12759249, 16839566, 17276402, 17319098, 18835939, 19654415, 20299462, 21388435, 22001744, 23103584, 23306779, 24379783, 25009123, 27322328, 31817387, 33758788, 18048761, 20363286]
Prkaca activates Nos3 [HPRD, NCI-PID, PhosphoSite, SIGNOR, Wang, iPTMnet, phosphoELM; PMID 10376603, 12522122, 15319357, 16270749, 16873402, 16946136, 17572401, 26132171, 31923467, 33429979, 34026871, 34204249, 34499618, 10376602, 10908731, 11729179, 11978735, 12171920, 16839566, 24379783]
Prkca inhibits Nos3 [PhosphoSite, REACH, SIGNOR, Sparser, iPTMnet, phosphoELM; PMID 11729179, 12384459, 12869534, 12952971, 12574113, 12644458, 16527820, 16527893, 18622039, 21757745, 33539947, 21797845, 24379783, 24612481, 25020117, 25814956, 27106139, 27191895, 28833096]
A0A8I6B409 activates Nos3 [BioGRID, HINT, InnateDB, Lit-BM-17, NCI-PID, REACH, SIGNOR, Wang; PMID 11397791, 19358819, 22486744, 24495081, 27696828, 9115269, 20705923, 10376602, 10376603, 10908731, 11978735, 12171920, 16839566, 23284736, 25643147, 26901291, 24379783]
Calm1 (Calmodulin-1) activates Nos3 [BioGRID, HINT, InnateDB, Lit-BM-17, NCI-PID, REACH, SIGNOR, Wang; PMID 11397791, 19358819, 22486744, 24495081, 27696828, 9115269, 20705923, 10376602, 10376603, 10908731, 11978735, 12171920, 16839566, 23284736, 25643147, 26901291, 24379783]
Calm2 activates Nos3 [BioGRID, HINT, InnateDB, Lit-BM-17, NCI-PID, REACH, SIGNOR, Wang; PMID 11397791, 19358819, 22486744, 24495081, 27696828, 9115269, 20705923, 10376602, 10376603, 10908731, 11978735, 12171920, 16839566, 23284736, 25643147, 26901291, 24379783]
Calm2-ps2 activates Nos3 [BioGRID, HINT, InnateDB, Lit-BM-17, NCI-PID, REACH, SIGNOR, Wang; PMID 11397791, 19358819, 22486744, 24495081, 27696828, 9115269, 20705923, 10376602, 10376603, 10908731, 11978735, 12171920, 16839566, 23284736, 25643147, 26901291, 24379783]
Prkaa1 (5'-AMP-activated protein kinase catalytic subunit alpha-1) activates Nos3 [HPRD, PhosphoSite, REACH, SIGNOR, Sparser, iPTMnet, phosphoELM; PMID 10376603, 11696579, 12446767, 12791703, 16043647, 16126727, 18303014, 21597006, 24379783, 30217073]
Ptk2b (Protein-tyrosine kinase 2-beta) inhibits Nos3 [PhosphoSite, REACH, SIGNOR, Sparser, iPTMnet; PMID 18483407, 28444132, 29030392, 19934023, 25594051, 26184181, 32383522, 33670865]
Hsp90aa1 (Heat shock protein HSP 90-alpha) activates Nos3 [BioGRID, Cui2007, HINT, HPRD, Lit-BM-17, SIGNOR, Wang; PMID 12124224, 16410806, 11425855, 11744239, 11988487, 12676772, 9580552]
Pim1 (Serine/threonine-protein kinase pim-1) acts on Nos3 [PhosphoSite; PMID 10671564, 15136572, 19962452, 20479254, 23768697, 26598507, 27758765]
A0A3B0IT73 activates Nos3 [REACH, Sparser, Wang; PMID 19131647, 20098632, 23320148, 23459195, 25865302, 31744135]
Prkaa2 acts on Nos3 [PhosphoSite, iPTMnet; PMID 10376603, 11696579, 12446767, 12791703, 16043647, 16126727]
A0A8I5ZWQ0 inhibits Nos3 [REACH, Wang; PMID 11470796, 17618301, 18758513, 22155161, 23745825]
Kng1 inhibits Nos3 [REACH, Wang; PMID 11470796, 17618301, 18758513, 22155161, 23745825]
Src (Proto-oncogene tyrosine-protein kinase Src) activates Nos3 [REACH, SIGNOR, Sparser, phosphoELM; PMID 16123043, 19342700, 20353820, 32653904]
App (Amyloid-beta precursor protein) acts on Nos3 [Lit-BM-17, REACH; PMID 21163940, 25935150, 29374229]
Prkag2 acts on Nos3 [SIGNOR; PMID 11729179, 18303014, 24379783]
Prkcb (Protein kinase C beta type) inhibits Nos3 [REACH, SIGNOR, iPTMnet; PMID 23204109, 24379783, 24790142]
A6JGZ7 acts on Nos3 [HPRD, HPRD-phos; PMID 11397791, 12501214]
A6KBC5 inhibits Nos3 [HPRD, Wang; PMID 10510297, 10681501]
Cdk5 (Cyclin-dependent kinase 5) inhibits Nos3 [PhosphoSite, REACH, SIGNOR, Sparser, dbPTM, iPTMnet; PMID 20213743, 25177270]
Ghrl (Appetite-regulating hormone) activates Nos3 [REACH, Wang; PMID 32565790, 34354597]
Kdr activates Nos3 [REACH, Wang; PMID 22745786, 25594051]
Prkcd inhibits (majority of sources) or activates Nos3 [NCI-PID, SIGNOR, Wang, iPTMnet; PMID 17210830, 24379783]
Prkce inhibits Nos3 [REACH, SIGNOR, Sparser, iPTMnet; PMID 20350291, 24379783]
Vegfa activates Nos3 [Sparser, Wang; PMID 20084057, 23284736]
A0A8I6ATE4 acts on Nos3 [HPRD, HPRD-phos; PMID 7512951]
A6K6Z2 inhibits Nos3 [SPIKE; PMID 16100571]
Abl1 activates Nos3 [PhosphoSite, SIGNOR; PMID 32653904]
Actn4 (Alpha-actinin-4) inhibits Nos3 [HINT, InnateDB, Wang; PMID 18180332]
Akt3 activates Nos3 [KEGG, SIGNOR, Wang, iPTMnet; PMID 24379783]
Ephb4 activates Nos3 [SIGNOR; PMID 26817610]
Esr2 activates Nos3 [NCI-PID, Wang; PMID 11981029]
Foxo1 (Forkhead box protein O1) acts on Nos3 [SPIKE; PMID 16100571]
Hsp90ab1 (Heat shock protein HSP 90-beta) activates Nos3 [SIGNOR; PMID 9580552]
Ppp1ca (Serine/threonine-protein phosphatase PP1-alpha catalytic subunit) activates Nos3 [DEPOD, SIGNOR; PMID 19036824]
Ppp1cb (Serine/threonine-protein phosphatase PP1-beta catalytic subunit) activates Nos3 [DEPOD, SIGNOR; PMID 19036824]
Ppp1cc (Serine/threonine-protein phosphatase PP1-gamma catalytic subunit) activates Nos3 [DEPOD, SIGNOR; PMID 19036824]
Prkab1 (5'-AMP-activated protein kinase subunit beta-1) activates Nos3 [SIGNOR, Wang, iPTMnet; PMID 11729179]
Prkcg (Protein kinase C gamma type) inhibits Nos3 [SIGNOR, iPTMnet; PMID 24379783]
Prkch (Protein kinase C eta type) inhibits Nos3 [SIGNOR, iPTMnet; PMID 24379783]
Prkci (Protein kinase C iota type) inhibits Nos3 [SIGNOR, iPTMnet; PMID 24379783]
Prkcq inhibits Nos3 [SIGNOR, iPTMnet; PMID 24379783]
Prkcz (Protein kinase C zeta type) inhibits Nos3 [SIGNOR, iPTMnet; PMID 24379783]
Ptprb inhibits Nos3 [SIGNOR; PMID 32653904]
Rock2 inhibits Nos3 [KEGG, Sparser, Wang, iPTMnet; PMID 23601011]
Sp1 (Transcription factor Sp1) activates Nos3 [HPRD, SPIKE; PMID 7541039]
Tp53 (Cellular tumor antigen p53) inhibits Nos3 [SPIKE; PMID 18431400]
Signalling regulators without a cited paper, each activates Nos3: A0A8I5XW94, A6HC66, A6IKR9, Actb, Arnt, Cdk5rap3, Cops5, Creb1, Ep300, Esr1, Fosl1, Gh1, Gnai2, Gnai3, Gnaz, Gnb1, Jun, Lypla1, Plcg2 [Wang]; Camk1d [KEGG]; Gnai1, Plcg1 [KEGG, Wang]
Signalling regulators without a cited paper, each acts on Nos3: Pdk1, Prkx [HPRD, PhosphoSite, phosphoELM]; Prkg2 [HPRD, PhosphoSite, iPTMnet, phosphoELM]
Sp1 (Transcription factor Sp1) induces transcription of Nos3 [DoRothEA-A, ExTRI, HTRI, HTRIdb, NTNU.Curated, TFactS, TRRD, TRRUST, DoRothEA confidence A; PMID 10574932, 10713142, 12270858, 12684688, 12759366, 15061658, 15180995, 15722551, 18624763, 19105596, 9614091]
Klf2 (Krueppel-like factor 2) induces transcription of Nos3 [ExTRI, GOA, KEGG, TRRUST, DoRothEA confidence A; PMID 15718498, 15834135, 16043642, 18218985, 20551324, 22178876, 22987017]
Jun (Transcription factor Jun) induces transcription of Nos3 [ENCODE-distal, ExTRI, GEREDB, NTNU.Curated, TRRUST, DoRothEA confidence D; PMID 11382920, 16453281, 17919072, 17933457, 18556800, 20371606]
Esr1 induces transcription of Nos3 [ExTRI, GEREDB, PAZAR, RegNetwork, TRED, DoRothEA confidence A; PMID 10690351, 11029009, 14742696, 19914929, 22052999]
Nfkb1 induces transcription of Nos3 [DoRothEA-A, ExTRI, HTRI, HTRIdb, KEGG, TRRUST, DoRothEA confidence A; PMID 14570928, 17081374, 17644577, 18397880]
Ppara (Peroxisome proliferator-activated receptor alpha) induces transcription of Nos3 [ExTRI, GEREDB, NTNU.Curated; PMID 14751809, 16842672, 17105827]
Rela induces transcription of Nos3 [DoRothEA-A, ExTRI, HTRI, HTRIdb, TRRUST, DoRothEA confidence A; PMID 14570928, 17081374, 18397880]
Sp3 induces transcription of Nos3 [DoRothEA-A, ExTRI, GEREDB, HTRI, HTRIdb, RegNetwork, TFactS, TRED, TRRD, TRRUST, DoRothEA confidence A; PMID 12759366, 14555463, 15180995]
A0A8I5ZW83 induces transcription of Nos3 [GEREDB, GOA; PMID 17339326, 22430140]
Creb1 (Cyclic AMP-responsive element-binding protein 1) induces transcription of Nos3 [ExTRI, NTNU.Curated; PMID 16497991, 16651461]
Foxo1 (Forkhead box protein O1) represses transcription of Nos3 [ExTRI, NTNU.Curated, Pavlidis2021, TFactS, TFe, DoRothEA confidence A; PMID 16100571, 23002242]
Smad2 (SMAD family member 2) induces transcription of Nos3 [ExTRI, NTNU.Curated; PMID 12411395, 17058229]
Tp53 (Cellular tumor antigen p53) represses transcription of Nos3 [ExTRI, NTNU.Curated, RegNetwork, TRED, DoRothEA confidence D; PMID 10608825, 20947822]
A6HDD5 induces transcription of Nos3 [GOA; PMID 29325903]
A6HJD2 induces transcription of Nos3 [GOA; PMID 23415688]
A6K6Z2 represses transcription of Nos3 [ExTRI, TFactS, TFe, DoRothEA confidence A; PMID 16100571]
Arnt regulates transcription of Nos3 [PAZAR; PMID 12963737]
Atf2 (Cyclic AMP-dependent transcription factor ATF-2) represses transcription of Nos3 [DoRothEA-A, ExTRI, HTRI, HTRIdb, TRRUST, DoRothEA confidence A; PMID 16497991]
Ddit3 represses transcription of Nos3 [ExTRI, TRRUST, DoRothEA confidence D; PMID 22265908]
Erg induces transcription of Nos3 [ARACNe-GTEx, DoRothEA-A, HTRI, HTRIdb, RegNetwork, TRED, DoRothEA confidence A; PMID 11013235]
Esrra (Steroid hormone receptor ERR1) induces transcription of Nos3 [ExTRI, NTNU.Curated; PMID 14610283]
Ets1 induces transcription of Nos3 [ARACNe-GTEx, ExTRI, NTNU.Curated, PAZAR, ReMap, RegNetwork, TRED, DoRothEA confidence A; PMID 15180995]
Etv4 induces transcription of Nos3 [ExTRI, NTNU.Curated, RegNetwork, TRED, DoRothEA confidence D; PMID 9614091]
Gata2 (Endothelial transcription factor GATA-2) induces transcription of Nos3 [ENCODE-distal, ExTRI, NTNU.Curated, PAZAR, TRRUST, DoRothEA confidence A; PMID 10713142]
Gata4 (Transcription factor GATA-4) induces transcription of Nos3 [DoRothEA-A, ExTRI, GEREDB, HTRI, HTRIdb, TRRUST, DoRothEA confidence A; PMID 14555463]
Hdac1 (Histone deacetylase 1) represses transcription of Nos3 [TRRUST; PMID 22848708]
Terf2 induces transcription of Nos3 [GOA; PMID 11927518]
Transcription factors without a cited paper, each regulates transcription of Nos3: A6HC66 [KEGG, PAZAR, TFe, DoRothEA confidence A]
Binding partners, no direction known: Actn2 [HINT, InnateDB; PMID 18180332]; Cav1 [Cui2007, HINT, HPRD, Wang; PMID 11425855, 17502619, 8910295]; Hebp1 [KEGG]; Nfe2l2 [KEGG]; Nos3 [BioGRID, HINT, HPRD, Lit-BM-17; PMID 12176133, 12437348, 15721862, 10074942, 11149895, 18849972, 25286850, 28422508, 28776992, 29091437, 30335983, 30802056, 32302123, 35772285, 37433128, 38417024, 8995432, 9516116]; Nostrin [HINT, HPRD, IntAct, Lit-BM-17; PMID 12446846, 16234328]